Pathway: Oxidative phosphorylation - Kozakia baliensis
KEGG pathway kba00190
Organism: Kozakia baliensis (Prokaryotes > Bacteria > Alphaproteobacteria > Kozakia)
Derived from the reference map by orthology, which does not show that the pathway is active here.
Class: Metabolism > Energy metabolism

[Reactions]
  Succinate + Quinone => Fumarate + Hydroquinone. Quinone + Succinate <=> Hydroquinone + Fumarate (R02164, EC 1.3.5.1). Catalysed by succinate dehydrogenase flavoprotein subunit: A0U89_04775; succinate dehydrogenase iron-sulfur subunit: A0U89_04780; succinate dehydrogenase cytochrome b subunit: A0U89_04765; succinate dehydrogenase membrane anchor subunit: A0U89_04770.
  Ubiquinone + NADH + H+ => Ubiquinol + NAD+. Ubiquinone + NADH + H+ + 4 H+ <=> Ubiquinol + NAD+ + 4 H+ (R11945, EC 7.1.1.2). Catalysed by NADH-quinone oxidoreductase subunit A: A0U89_00960; NADH-quinone oxidoreductase subunit B: A0U89_00965; NADH-quinone oxidoreductase subunit E: A0U89_00975; NADH-quinone oxidoreductase subunit F: A0U89_00980; NADH-quinone oxidoreductase subunit G: A0U89_00985; NADH-quinone oxidoreductase subunit H: A0U89_00990; NADH-quinone oxidoreductase subunit I: A0U89_00995; NADH-quinone oxidoreductase subunit J: A0U89_01000; NADH-quinone oxidoreductase subunit K: A0U89_01005; NADH-quinone oxidoreductase subunit L: A0U89_01010, A0U89_01490; NADH-quinone oxidoreductase subunit M: A0U89_01015, A0U89_01495; NADH-quinone oxidoreductase subunit N: A0U89_01020; NADH-quinone oxidoreductase subunit C/D: A0U89_00970.

[Other genes on the map]
  A0U89_02275: ubiquinol-cytochrome c reductase iron-sulfur subunit [K00411; EC 7.1.1.8]
  A0U89_02280: ubiquinol-cytochrome c reductase cytochrome b subunit [K00412]
  A0U89_02285: ubiquinol-cytochrome c reductase cytochrome c1 subunit [K00413]
  A0U89_02980: NADH dehydrogenase [K03885; EC 1.6.5.9]
  A0U89_03605: hypothetical protein [K02274; EC 7.1.1.9]
  A0U89_03610: protoheme IX farnesyltransferase [K02257; EC 2.5.1.141]
  A0U89_03850: cytochrome ubiquinol oxidase subunit II [K02297; EC 7.1.1.3]
  A0U89_03855: cytochrome ubiquinol oxidase subunit I [K02298; EC 7.1.1.3]
  A0U89_03860: cytochrome o ubiquinol oxidase subunit III [K02299]
  A0U89_03865: cytochrome o ubiquinol oxidase subunit IV [K02300]
  A0U89_03965: RNA degradosome polyphosphate kinase [K00937; EC 2.7.4.1]
  A0U89_09165: cytochrome D ubiquinol oxidase subunit I [K00425; EC 7.1.1.7]
  A0U89_09170: ubiquinol oxidase subunit II [K00426; EC 7.1.1.7]
  A0U89_10330: inorganic pyrophosphatase [K01507; EC 3.6.1.1]
  A0U89_11265: F-type H+-transporting ATPase subunit epsilon [K02114]
  A0U89_11270: ATP synthase subunit beta [K02112; EC 7.1.2.2, 7.2.2.1]
  A0U89_11275: F-type H+-transporting ATPase subunit gamma [K02115]
  A0U89_11280: ATP synthase subunit alpha [K02111; EC 7.1.2.2, 7.2.2.1]
  A0U89_11285: F-type H+-transporting ATPase subunit delta [K02113]
  A0U89_12080: polyphosphate kinase 2 [K22468; EC 2.7.4.34]
  A0U89_12895: F-type H+-transporting ATPase subunit b [K02109]
  A0U89_12900: F-type H+-transporting ATPase subunit b [K02109]
  A0U89_12905: F-type H+-transporting ATPase subunit c [K02128]
  A0U89_12910: F-type H+-transporting ATPase subunit a [K02108]
  A0U89_16600: cytochrome o ubiquinol oxidase subunit IV [K02300]

[Compounds on the reference map, across all species]
H2O; ATP; NAD+; NADH; Oxygen; ADP; Orthophosphate; Diphosphate; Succinate; H+; Fumarate; Triphosphate

[Modules complete in this genome]
  NADH:quinone oxidoreductase, prokaryotes (M00144)
  Succinate dehydrogenase, prokaryotes (M00149)
  Cytochrome bc1 complex respiratory unit (M00151)
  Cytochrome o ubiquinol oxidase (M00417)
